Pectin degradation in Deminuibacter soli

Class: Glycan metabolism. Proteins placed by automatic annotation (unreviewed entries).

Sub-pathway: 2-dehydro-3-deoxy-D-gluconate from pectin
Step 4 of 5: 5-dehydro-4-deoxy-D-glucuronate isomerase (EC 5.3.1.17). Genes: kduI (DXN05_07325, A0A3E1NKY1)
  5-dehydro-4-deoxy-D-glucuronate = 3-deoxy-D-glycero-2,5-hexodiulosonate [RHEA:23896]
